Glycerolipid metabolism in Urocynchramus pylzowi

Class: Lipid metabolism. Proteins placed by automatic annotation (unreviewed entries).

Member: diacylglycerol kinase (ATP) (EC 2.7.1.107). Genes: Dgkd_0 (UROPYL_R12323, A0A7K5SHA7), Dgkh (UROPYL_R00453, A0A7K5T2Z1), Dgkd_1 (UROPYL_R09472, A0A7K5T8A3)
  a 1,2-diacyl-sn-glycerol + ATP = a 1,2-diacyl-sn-glycero-3-phosphate + ADP + H(+) [RHEA:10272]
  1,2-di-(9Z-octadecenoyl)-sn-glycerol + ATP = 1,2-di-(9Z-octadecenoyl)-sn-glycero-3-phosphate + ADP + H(+) [RHEA:40327]
Member: diacylglycerol kinase (ATP) (EC 2.7.1.107); ceramide kinase (EC 2.7.1.138); acylglycerol kinase (EC 2.7.1.94). Genes: Agk (UROPYL_R13522, A0A7K5SH69)
  a 1,2-diacyl-sn-glycerol + ATP = a 1,2-diacyl-sn-glycero-3-phosphate + ADP + H(+) [RHEA:10272]
  1,2-di-(9Z-octadecenoyl)-sn-glycerol + ATP = 1,2-di-(9Z-octadecenoyl)-sn-glycero-3-phosphate + ADP + H(+) [RHEA:40327]
  a 2-acylglycerol + ATP = a 2-acyl-sn-glycerol 3-phosphate + ADP + H(+) [RHEA:39847]
  an N-acylsphing-4-enine + ATP = an N-acylsphing-4-enine 1-phosphate + ADP + H(+) [RHEA:17929]
  1-(9Z-octadecenoyl)-sn-glycerol + ATP = 1-(9Z-octadecenoyl)-sn-glycero-3-phosphate + ADP + H(+) [RHEA:41079]
  a 1-acyl-sn-glycerol + ATP = a 1-acyl-sn-glycero-3-phosphate + ADP + H(+) [RHEA:33747]
  1-(5Z,8Z,11Z,14Z-eicosatetraenoyl)-sn-glycerol + ATP = 1-(5Z,8Z,11Z,14Z-eicosatetraenoyl)-sn-glycero-3-phosphate + ADP + H(+) [RHEA:43328]
  1-hexadecanoyl-sn-glycerol + ATP = 1-hexadecanoyl-sn-glycero-3-phosphate + ADP + H(+) [RHEA:43308]
  N-(hexanoyl)sphing-4-enine + ATP = N-hexanoylsphing-4-enine 1-phosphate + ADP + H(+) [RHEA:43312]
  2-(5Z,8Z,11Z,14Z-eicosatetraenoyl)-glycerol + ATP = 2-(5Z,8Z,11Z,14Z-eicosatetraenoyl)-sn-glycero-3-phosphate + ADP + H(+) [RHEA:43316]
  a monoacylglycerol + ATP = a monoacyl-sn-glycero-3-phosphate + ADP + H(+) [RHEA:19293]
Member: diacylglycerol kinase (ATP) (EC 2.7.1.107). Genes: Dgki (UROPYL_R13521, A0A7K5SH73)
  a 1,2-diacyl-sn-glycerol + ATP = a 1,2-diacyl-sn-glycero-3-phosphate + ADP + H(+) [RHEA:10272]
  1,2-di-(9Z-octadecenoyl)-sn-glycerol + ATP = 1,2-di-(9Z-octadecenoyl)-sn-glycero-3-phosphate + ADP + H(+) [RHEA:40327]
  1-octadecanoyl-2-(5Z,8Z,11Z,14Z-eicosatetraenoyl)-sn-glycerol + ATP = 1-octadecanoyl-2-(5Z,8Z,11Z,14Z-eicosatetraenoyl)-sn-glycero-3-phosphate + ADP + H(+) [RHEA:40323]
Member: diacylglycerol kinase (ATP) (EC 2.7.1.107). Genes: Dgkb_1 (UROPYL_R13858, A0A7K5T9E0)
  a 1,2-diacyl-sn-glycerol + ATP = a 1,2-diacyl-sn-glycero-3-phosphate + ADP + H(+) [RHEA:10272]
  1,2-di-(9Z-octadecenoyl)-sn-glycerol + ATP = 1,2-di-(9Z-octadecenoyl)-sn-glycero-3-phosphate + ADP + H(+) [RHEA:40327]
  1-octadecanoyl-2-(5Z,8Z,11Z,14Z-eicosatetraenoyl)-sn-glycerol + ATP = 1-octadecanoyl-2-(5Z,8Z,11Z,14Z-eicosatetraenoyl)-sn-glycero-3-phosphate + ADP + H(+) [RHEA:40323]
  1,2-didecanoyl-sn-glycerol + ATP = 1,2-didecanoyl-sn-glycero-3-phosphate + ADP + H(+) [RHEA:43428]
Member: diacylglycerol kinase (ATP) (EC 2.7.1.107); alkylglycerol kinase (EC 2.7.1.93). Genes: Dgkz (UROPYL_R05916, A0A7K5TE23)
  a 1,2-diacyl-sn-glycerol + ATP = a 1,2-diacyl-sn-glycero-3-phosphate + ADP + H(+) [RHEA:10272]
  1,2-di-(9Z-octadecenoyl)-sn-glycerol + ATP = 1,2-di-(9Z-octadecenoyl)-sn-glycero-3-phosphate + ADP + H(+) [RHEA:40327]
  1-octadecanoyl-2-(5Z,8Z,11Z,14Z-eicosatetraenoyl)-sn-glycerol + ATP = 1-octadecanoyl-2-(5Z,8Z,11Z,14Z-eicosatetraenoyl)-sn-glycero-3-phosphate + ADP + H(+) [RHEA:40323]
  1,2-didecanoyl-sn-glycerol + ATP = 1,2-didecanoyl-sn-glycero-3-phosphate + ADP + H(+) [RHEA:43428]
  1-O-hexadecyl-2-acetyl-sn-glycerol + ATP = 1-O-hexadecyl-2-acetyl-sn-glycero-3-phosphate + ADP + H(+) [RHEA:41676]
  1-O-hexadecyl-sn-glycerol + ATP = 1-O-hexadecyl-sn-glycero-3-phosphate + ADP + H(+) [RHEA:41672]
  a 1-O-alkyl-sn-glycerol + ATP = a 1-O-alkyl-sn-glycero-3-phosphate + ADP + H(+) [RHEA:16937]
  1-O-alkyl-2-acyl-sn-glycerol + ATP = 1-O-alkyl-2-acyl-sn-glycero-3-phosphate + ADP + H(+) [RHEA:44072]
  1-O-hexadecyl-2-(9Z-octadecenoyl)-sn-glycerol + ATP = 1-O-hexadecyl-2-(9Z-octadecenoyl)-sn-glycero-3-phosphate + ADP + H(+) [RHEA:40407]
  1-O-hexadecyl-2-(5Z,8Z,11Z,14Z-eicosatetraenoyl)-sn-glycerol + ATP = 1-O-hexadecyl-2-(5Z,8Z,11Z,14Z-eicosatetraenoyl)-sn-glycero-3-phosphate + ADP + H(+) [RHEA:40403]
  1-hexadecanoyl-2-(9Z-octadecenoyl)-sn-glycerol + ATP = 1-hexadecanoyl-2-(9Z-octadecenoyl)-sn-glycero-3-phosphate + ADP + H(+) [RHEA:43416]
  1-eicosanoyl-2-(5Z,8Z,11Z,14Z)-eicosatetraenoyl-sn-glycerol + ATP = 1-eicosanoyl-2-(5Z,8Z,11Z,14Z)-eicosatetraenoyl-sn-glycero-3-phosphate + ADP + H(+) [RHEA:40331]
  1,2-di-(5Z,8Z,11Z,14Z)-eicosatetraenoyl-sn-glycerol + ATP = 1,2-di-(5Z,8Z,11Z,14Z)-eicosatetraenoyl-sn-glycero-3-phosphate + ADP + H(+) [RHEA:40351]
  1-hexadecanoyl-2-(5Z,8Z,11Z,14Z-eicosatetraenoyl)-sn-glycerol + ATP = 1-hexadecanoyl-2-(5Z,8Z,11Z,14Z-eicosatetraenoyl)-sn-glycero-3-phosphate + ADP + H(+) [RHEA:40335]
  1,2-ditetradecanoyl-sn-glycerol + ATP = 1,2-ditetradecanoyl-sn-glycero-3-phosphate + ADP + H(+) [RHEA:43444]
  1-octadecanoyl-2-(4Z,7Z,10Z,13Z,16Z,19Z-docosahexaenoyl)-sn-glycerol + ATP = 1-octadecanoyl-2-(4Z,7Z,10Z,13Z,16Z,19Z-docosahexaenoyl)-sn-glycero-3-phosphate + ADP + H(+) [RHEA:40359]
  1-(9Z-octadecenoyl)-2-hexadecanoyl-sn-glycerol + ATP = 1-(9Z)-octadecenoyl-2-hexadecanoyl-sn-glycero-3-phosphate + ADP + H(+) [RHEA:43420]
  1-octadecanoyl-2-(9Z-octadecenoyl)-sn-glycerol + ATP = 1-octadecanoyl-2-(9Z-octadecenoyl)-sn-glycero-3-phosphate + ADP + H(+) [RHEA:43424]
Member: diacylglycerol kinase (ATP) (EC 2.7.1.107); alkylglycerol kinase (EC 2.7.1.93). Genes: Dgkq (UROPYL_R01405, A0A7K5TJ41)
  1,2-di-(9Z-octadecenoyl)-sn-glycerol + ATP = 1,2-di-(9Z-octadecenoyl)-sn-glycero-3-phosphate + ADP + H(+) [RHEA:40327]
  a 1,2-diacyl-sn-glycerol + ATP = a 1,2-diacyl-sn-glycero-3-phosphate + ADP + H(+) [RHEA:10272]
  1-octadecanoyl-2-(5Z,8Z,11Z,14Z-eicosatetraenoyl)-sn-glycerol + ATP = 1-octadecanoyl-2-(5Z,8Z,11Z,14Z-eicosatetraenoyl)-sn-glycero-3-phosphate + ADP + H(+) [RHEA:40323]
  1-O-hexadecyl-sn-glycerol + ATP = 1-O-hexadecyl-sn-glycero-3-phosphate + ADP + H(+) [RHEA:41672]
  a 1-O-alkyl-sn-glycerol + ATP = a 1-O-alkyl-sn-glycero-3-phosphate + ADP + H(+) [RHEA:16937]
  1-O-alkyl-2-acyl-sn-glycerol + ATP = 1-O-alkyl-2-acyl-sn-glycero-3-phosphate + ADP + H(+) [RHEA:44072]
  1-O-hexadecyl-2-acetyl-sn-glycerol + ATP = 1-O-hexadecyl-2-acetyl-sn-glycero-3-phosphate + ADP + H(+) [RHEA:41676]
Member: diacylglycerol kinase (ATP) (EC 2.7.1.107). Genes: Dgkb_0 (UROPYL_R12344, A0A7K5T5F1)
  1,2-di-(9Z-octadecenoyl)-sn-glycerol + ATP = 1,2-di-(9Z-octadecenoyl)-sn-glycero-3-phosphate + ADP + H(+) [RHEA:40327]
  a 1,2-diacyl-sn-glycerol + ATP = a 1,2-diacyl-sn-glycero-3-phosphate + ADP + H(+) [RHEA:10272]
  1-octadecanoyl-2-(5Z,8Z,11Z,14Z-eicosatetraenoyl)-sn-glycerol + ATP = 1-octadecanoyl-2-(5Z,8Z,11Z,14Z-eicosatetraenoyl)-sn-glycero-3-phosphate + ADP + H(+) [RHEA:40323]
  1,2-didecanoyl-sn-glycerol + ATP = 1,2-didecanoyl-sn-glycero-3-phosphate + ADP + H(+) [RHEA:43428]
Member: diacylglycerol kinase (ATP) (EC 2.7.1.107). Genes: Dgke (UROPYL_R08034, A0A7K5SZL1)
  1,2-di-(9Z-octadecenoyl)-sn-glycerol + ATP = 1,2-di-(9Z-octadecenoyl)-sn-glycero-3-phosphate + ADP + H(+) [RHEA:40327]
  a 1,2-diacyl-sn-glycerol + ATP = a 1,2-diacyl-sn-glycero-3-phosphate + ADP + H(+) [RHEA:10272]
  1-octadecanoyl-2-(9Z,12Z)-octadecadienoyl-sn-glycerol + ATP = 1-octadecanoyl-2-(9Z,12Z-octadecadienoyl)-sn-glycero-3-phosphate + ADP + H(+) [RHEA:40339]
  1-hexadecanoyl-2-(5Z,8Z,11Z,14Z-eicosatetraenoyl)-sn-glycerol + ATP = 1-hexadecanoyl-2-(5Z,8Z,11Z,14Z-eicosatetraenoyl)-sn-glycero-3-phosphate + ADP + H(+) [RHEA:40335]
  1,2-di-(5Z,8Z,11Z,14Z)-eicosatetraenoyl-sn-glycerol + ATP = 1,2-di-(5Z,8Z,11Z,14Z)-eicosatetraenoyl-sn-glycero-3-phosphate + ADP + H(+) [RHEA:40351]
  1-eicosanoyl-2-(5Z,8Z,11Z,14Z)-eicosatetraenoyl-sn-glycerol + ATP = 1-eicosanoyl-2-(5Z,8Z,11Z,14Z)-eicosatetraenoyl-sn-glycero-3-phosphate + ADP + H(+) [RHEA:40331]
  1,2-di-(9Z,12Z-octadecadienoyl)-sn-glycerol + ATP = 1,2-di-(9Z,12Z-octadecadienoyl)-sn-glycero-3-phosphate + ADP + H(+) [RHEA:40355]
